Organism: Glycine max
Source: MapMan bin assignment (MapMan store resource 533)

Genes assigned to this bin (1):
- LOC100786727 (SEC12-like protein 2)

MapMan bin: Vesicle trafficking > anterograde trafficking > Coat protein II (COPII) coatomer machinery > coat protein recruiting > guanyl-nucleotide exchange factor (Sec12)
Identifier: 22.1.1.2.2
Parent bin: Vesicle trafficking > anterograde trafficking > Coat protein II (COPII) coatomer machinery > coat protein recruiting
